Iron-sulfur cluster biosynthesis in Crucibulum laeve

Class: Cofactor biosynthesis. Proteins placed by automatic annotation (unreviewed entries).

Other members. Genes: BDQ12DRAFT_674851 (A0A5C3MD96)
